HL.SW.v1.0.G015936 targets (part 2 of 5)
Humulus lupulus, PlantRegMap

Method: promoter scan with the factor's binding motif, no further support

Genes with the motif in their promoter, continued:
HL.SW.v1.0.G009200, HL.SW.v1.0.G009201, HL.SW.v1.0.G009203, HL.SW.v1.0.G009214, HL.SW.v1.0.G009216, HL.SW.v1.0.G009224, HL.SW.v1.0.G009226, HL.SW.v1.0.G009229, HL.SW.v1.0.G009233, HL.SW.v1.0.G009238, HL.SW.v1.0.G009241, HL.SW.v1.0.G009253, HL.SW.v1.0.G009264, HL.SW.v1.0.G009267, HL.SW.v1.0.G009270, HL.SW.v1.0.G009272, HL.SW.v1.0.G009277, HL.SW.v1.0.G009278, HL.SW.v1.0.G009284, HL.SW.v1.0.G009288, HL.SW.v1.0.G009296, HL.SW.v1.0.G009304, HL.SW.v1.0.G009320, HL.SW.v1.0.G009325, HL.SW.v1.0.G009342,
HL.SW.v1.0.G009359, HL.SW.v1.0.G009372, HL.SW.v1.0.G009374, HL.SW.v1.0.G009377, HL.SW.v1.0.G009385, HL.SW.v1.0.G009393, HL.SW.v1.0.G009400, HL.SW.v1.0.G009414, HL.SW.v1.0.G009428, HL.SW.v1.0.G009437, HL.SW.v1.0.G009438, HL.SW.v1.0.G009439, HL.SW.v1.0.G009449, HL.SW.v1.0.G009450, HL.SW.v1.0.G009453, HL.SW.v1.0.G009455, HL.SW.v1.0.G009456, HL.SW.v1.0.G009471, HL.SW.v1.0.G009472, HL.SW.v1.0.G009487, HL.SW.v1.0.G009492, HL.SW.v1.0.G009493, HL.SW.v1.0.G009498, HL.SW.v1.0.G009499, HL.SW.v1.0.G009508,
HL.SW.v1.0.G009524, HL.SW.v1.0.G009534, HL.SW.v1.0.G009537, HL.SW.v1.0.G009538, HL.SW.v1.0.G009545, HL.SW.v1.0.G009546, HL.SW.v1.0.G009559, HL.SW.v1.0.G009561, HL.SW.v1.0.G009568, HL.SW.v1.0.G009570, HL.SW.v1.0.G009572, HL.SW.v1.0.G009576, HL.SW.v1.0.G009584, HL.SW.v1.0.G009609, HL.SW.v1.0.G009614, HL.SW.v1.0.G009617, HL.SW.v1.0.G009626, HL.SW.v1.0.G009634, HL.SW.v1.0.G009639, HL.SW.v1.0.G009640, HL.SW.v1.0.G009649, HL.SW.v1.0.G009657, HL.SW.v1.0.G009660, HL.SW.v1.0.G009662, HL.SW.v1.0.G009663,
HL.SW.v1.0.G009672, HL.SW.v1.0.G009675, HL.SW.v1.0.G009689, HL.SW.v1.0.G009690, HL.SW.v1.0.G009694, HL.SW.v1.0.G009695, HL.SW.v1.0.G009701, HL.SW.v1.0.G009711, HL.SW.v1.0.G009712, HL.SW.v1.0.G009718, HL.SW.v1.0.G009720, HL.SW.v1.0.G009722, HL.SW.v1.0.G009723, HL.SW.v1.0.G009735, HL.SW.v1.0.G009739, HL.SW.v1.0.G009743, HL.SW.v1.0.G009745, HL.SW.v1.0.G009748, HL.SW.v1.0.G009753, HL.SW.v1.0.G009754, HL.SW.v1.0.G009756, HL.SW.v1.0.G009765, HL.SW.v1.0.G009776, HL.SW.v1.0.G009781, HL.SW.v1.0.G009786,
HL.SW.v1.0.G009790, HL.SW.v1.0.G009803, HL.SW.v1.0.G009812, HL.SW.v1.0.G009813, HL.SW.v1.0.G009824, HL.SW.v1.0.G009825, HL.SW.v1.0.G009827, HL.SW.v1.0.G009844, HL.SW.v1.0.G009847, HL.SW.v1.0.G009849, HL.SW.v1.0.G009853, HL.SW.v1.0.G009854, HL.SW.v1.0.G009855, HL.SW.v1.0.G009867, HL.SW.v1.0.G009874, HL.SW.v1.0.G009881, HL.SW.v1.0.G009883, HL.SW.v1.0.G009886, HL.SW.v1.0.G009890, HL.SW.v1.0.G009892, HL.SW.v1.0.G009899, HL.SW.v1.0.G009901, HL.SW.v1.0.G009902, HL.SW.v1.0.G009907, HL.SW.v1.0.G009912,
HL.SW.v1.0.G009913, HL.SW.v1.0.G009919, HL.SW.v1.0.G009938, HL.SW.v1.0.G009939, HL.SW.v1.0.G009942, HL.SW.v1.0.G009943, HL.SW.v1.0.G009944, HL.SW.v1.0.G009947, HL.SW.v1.0.G009949, HL.SW.v1.0.G009975, HL.SW.v1.0.G009983, HL.SW.v1.0.G009986, HL.SW.v1.0.G009990, HL.SW.v1.0.G010003, HL.SW.v1.0.G010005, HL.SW.v1.0.G010007, HL.SW.v1.0.G010008, HL.SW.v1.0.G010009, HL.SW.v1.0.G010022, HL.SW.v1.0.G010024, HL.SW.v1.0.G010026, HL.SW.v1.0.G010027, HL.SW.v1.0.G010034, HL.SW.v1.0.G010050, HL.SW.v1.0.G010051,
HL.SW.v1.0.G010055, HL.SW.v1.0.G010065, HL.SW.v1.0.G010069, HL.SW.v1.0.G010071, HL.SW.v1.0.G010072, HL.SW.v1.0.G010076, HL.SW.v1.0.G010088, HL.SW.v1.0.G010103, HL.SW.v1.0.G010106, HL.SW.v1.0.G010107, HL.SW.v1.0.G010108, HL.SW.v1.0.G010110, HL.SW.v1.0.G010119, HL.SW.v1.0.G010121, HL.SW.v1.0.G010128, HL.SW.v1.0.G010138, HL.SW.v1.0.G010155, HL.SW.v1.0.G010156, HL.SW.v1.0.G010177, HL.SW.v1.0.G010181, HL.SW.v1.0.G010189, HL.SW.v1.0.G010197, HL.SW.v1.0.G010204, HL.SW.v1.0.G010205, HL.SW.v1.0.G010207,
HL.SW.v1.0.G010210, HL.SW.v1.0.G010213, HL.SW.v1.0.G010214, HL.SW.v1.0.G010232, HL.SW.v1.0.G010237, HL.SW.v1.0.G010240, HL.SW.v1.0.G010274, HL.SW.v1.0.G010275, HL.SW.v1.0.G010282, HL.SW.v1.0.G010283, HL.SW.v1.0.G010285, HL.SW.v1.0.G010300, HL.SW.v1.0.G010305, HL.SW.v1.0.G010320, HL.SW.v1.0.G010324, HL.SW.v1.0.G010325, HL.SW.v1.0.G010327, HL.SW.v1.0.G010328, HL.SW.v1.0.G010338, HL.SW.v1.0.G010344, HL.SW.v1.0.G010353, HL.SW.v1.0.G010359, HL.SW.v1.0.G010362, HL.SW.v1.0.G010371, HL.SW.v1.0.G010378,
HL.SW.v1.0.G010379, HL.SW.v1.0.G010380, HL.SW.v1.0.G010382, HL.SW.v1.0.G010384, HL.SW.v1.0.G010391, HL.SW.v1.0.G010392, HL.SW.v1.0.G010393, HL.SW.v1.0.G010394, HL.SW.v1.0.G010396, HL.SW.v1.0.G010398, HL.SW.v1.0.G010400, HL.SW.v1.0.G010408, HL.SW.v1.0.G010413, HL.SW.v1.0.G010430, HL.SW.v1.0.G010432, HL.SW.v1.0.G010448, HL.SW.v1.0.G010452, HL.SW.v1.0.G010459, HL.SW.v1.0.G010460, HL.SW.v1.0.G010471, HL.SW.v1.0.G010482, HL.SW.v1.0.G010483, HL.SW.v1.0.G010490, HL.SW.v1.0.G010499, HL.SW.v1.0.G010517,
HL.SW.v1.0.G010533, HL.SW.v1.0.G010534, HL.SW.v1.0.G010536, HL.SW.v1.0.G010538, HL.SW.v1.0.G010543, HL.SW.v1.0.G010545, HL.SW.v1.0.G010552, HL.SW.v1.0.G010555, HL.SW.v1.0.G010562, HL.SW.v1.0.G010568, HL.SW.v1.0.G010572, HL.SW.v1.0.G010575, HL.SW.v1.0.G010581, HL.SW.v1.0.G010593, HL.SW.v1.0.G010594, HL.SW.v1.0.G010612, HL.SW.v1.0.G010614, HL.SW.v1.0.G010615, HL.SW.v1.0.G010627, HL.SW.v1.0.G010629, HL.SW.v1.0.G010653, HL.SW.v1.0.G010654, HL.SW.v1.0.G010658, HL.SW.v1.0.G010659, HL.SW.v1.0.G010665,
HL.SW.v1.0.G010667, HL.SW.v1.0.G010668, HL.SW.v1.0.G010677, HL.SW.v1.0.G010694, HL.SW.v1.0.G010699, HL.SW.v1.0.G010704, HL.SW.v1.0.G010720, HL.SW.v1.0.G010727, HL.SW.v1.0.G010739, HL.SW.v1.0.G010750, HL.SW.v1.0.G010751, HL.SW.v1.0.G010785, HL.SW.v1.0.G010787, HL.SW.v1.0.G010788, HL.SW.v1.0.G010790, HL.SW.v1.0.G010793, HL.SW.v1.0.G010816, HL.SW.v1.0.G010821, HL.SW.v1.0.G010828, HL.SW.v1.0.G010833, HL.SW.v1.0.G010835, HL.SW.v1.0.G010838, HL.SW.v1.0.G010840, HL.SW.v1.0.G010846, HL.SW.v1.0.G010850,
HL.SW.v1.0.G010852, HL.SW.v1.0.G010853, HL.SW.v1.0.G010860, HL.SW.v1.0.G010866, HL.SW.v1.0.G010884, HL.SW.v1.0.G010885, HL.SW.v1.0.G010952, HL.SW.v1.0.G010953, HL.SW.v1.0.G010954, HL.SW.v1.0.G010965, HL.SW.v1.0.G010970, HL.SW.v1.0.G010975, HL.SW.v1.0.G010978, HL.SW.v1.0.G010981, HL.SW.v1.0.G010989, HL.SW.v1.0.G011003, HL.SW.v1.0.G011017, HL.SW.v1.0.G011034, HL.SW.v1.0.G011035, HL.SW.v1.0.G011038, HL.SW.v1.0.G011042, HL.SW.v1.0.G011045, HL.SW.v1.0.G011049, HL.SW.v1.0.G011063, HL.SW.v1.0.G011070,
HL.SW.v1.0.G011082, HL.SW.v1.0.G011087, HL.SW.v1.0.G011089, HL.SW.v1.0.G011093, HL.SW.v1.0.G011094, HL.SW.v1.0.G011096, HL.SW.v1.0.G011097, HL.SW.v1.0.G011103, HL.SW.v1.0.G011106, HL.SW.v1.0.G011122, HL.SW.v1.0.G011128, HL.SW.v1.0.G011140, HL.SW.v1.0.G011143, HL.SW.v1.0.G011165, HL.SW.v1.0.G011174, HL.SW.v1.0.G011176, HL.SW.v1.0.G011182, HL.SW.v1.0.G011191, HL.SW.v1.0.G011192, HL.SW.v1.0.G011195, HL.SW.v1.0.G011196, HL.SW.v1.0.G011206, HL.SW.v1.0.G011210, HL.SW.v1.0.G011212, HL.SW.v1.0.G011216,
HL.SW.v1.0.G011222, HL.SW.v1.0.G011225, HL.SW.v1.0.G011227, HL.SW.v1.0.G011228, HL.SW.v1.0.G011231, HL.SW.v1.0.G011243, HL.SW.v1.0.G011249, HL.SW.v1.0.G011251, HL.SW.v1.0.G011253, HL.SW.v1.0.G011270, HL.SW.v1.0.G011277, HL.SW.v1.0.G011278, HL.SW.v1.0.G011279, HL.SW.v1.0.G011283, HL.SW.v1.0.G011286, HL.SW.v1.0.G011292, HL.SW.v1.0.G011293, HL.SW.v1.0.G011296, HL.SW.v1.0.G011299, HL.SW.v1.0.G011311, HL.SW.v1.0.G011312, HL.SW.v1.0.G011314, HL.SW.v1.0.G011318, HL.SW.v1.0.G011322, HL.SW.v1.0.G011338,
HL.SW.v1.0.G011339, HL.SW.v1.0.G011348, HL.SW.v1.0.G011354, HL.SW.v1.0.G011355, HL.SW.v1.0.G011362, HL.SW.v1.0.G011367, HL.SW.v1.0.G011391, HL.SW.v1.0.G011393, HL.SW.v1.0.G011399, HL.SW.v1.0.G011400, HL.SW.v1.0.G011401, HL.SW.v1.0.G011409, HL.SW.v1.0.G011415, HL.SW.v1.0.G011421, HL.SW.v1.0.G011422, HL.SW.v1.0.G011423, HL.SW.v1.0.G011425, HL.SW.v1.0.G011426, HL.SW.v1.0.G011435, HL.SW.v1.0.G011436, HL.SW.v1.0.G011437, HL.SW.v1.0.G011445, HL.SW.v1.0.G011454, HL.SW.v1.0.G011459, HL.SW.v1.0.G011465,
HL.SW.v1.0.G011471, HL.SW.v1.0.G011476, HL.SW.v1.0.G011477, HL.SW.v1.0.G011480, HL.SW.v1.0.G011493, HL.SW.v1.0.G011496, HL.SW.v1.0.G011501, HL.SW.v1.0.G011503, HL.SW.v1.0.G011515, HL.SW.v1.0.G011518, HL.SW.v1.0.G011519, HL.SW.v1.0.G011520, HL.SW.v1.0.G011528, HL.SW.v1.0.G011540, HL.SW.v1.0.G011541, HL.SW.v1.0.G011549, HL.SW.v1.0.G011552, HL.SW.v1.0.G011553, HL.SW.v1.0.G011554, HL.SW.v1.0.G011560, HL.SW.v1.0.G011567, HL.SW.v1.0.G011586, HL.SW.v1.0.G011593, HL.SW.v1.0.G011595, HL.SW.v1.0.G011598,
HL.SW.v1.0.G011599, HL.SW.v1.0.G011607, HL.SW.v1.0.G011616, HL.SW.v1.0.G011618, HL.SW.v1.0.G011623, HL.SW.v1.0.G011627, HL.SW.v1.0.G011628, HL.SW.v1.0.G011631, HL.SW.v1.0.G011659, HL.SW.v1.0.G011673, HL.SW.v1.0.G011708, HL.SW.v1.0.G011713, HL.SW.v1.0.G011715, HL.SW.v1.0.G011719, HL.SW.v1.0.G011741, HL.SW.v1.0.G011751, HL.SW.v1.0.G011755, HL.SW.v1.0.G011763, HL.SW.v1.0.G011772, HL.SW.v1.0.G011785, HL.SW.v1.0.G011787, HL.SW.v1.0.G011807, HL.SW.v1.0.G011808, HL.SW.v1.0.G011809, HL.SW.v1.0.G011816,
HL.SW.v1.0.G011824, HL.SW.v1.0.G011828, HL.SW.v1.0.G011830, HL.SW.v1.0.G011838, HL.SW.v1.0.G011844, HL.SW.v1.0.G011845, HL.SW.v1.0.G011852, HL.SW.v1.0.G011855, HL.SW.v1.0.G011862, HL.SW.v1.0.G011870, HL.SW.v1.0.G011881, HL.SW.v1.0.G011883, HL.SW.v1.0.G011887, HL.SW.v1.0.G011888, HL.SW.v1.0.G011894, HL.SW.v1.0.G011895, HL.SW.v1.0.G011902, HL.SW.v1.0.G011907, HL.SW.v1.0.G011913, HL.SW.v1.0.G011925, HL.SW.v1.0.G011931, HL.SW.v1.0.G011934, HL.SW.v1.0.G011944, HL.SW.v1.0.G011951, HL.SW.v1.0.G011953,
HL.SW.v1.0.G011960, HL.SW.v1.0.G011966, HL.SW.v1.0.G011972, HL.SW.v1.0.G011977, HL.SW.v1.0.G011987, HL.SW.v1.0.G011993, HL.SW.v1.0.G011995, HL.SW.v1.0.G011996, HL.SW.v1.0.G011997, HL.SW.v1.0.G012010, HL.SW.v1.0.G012019, HL.SW.v1.0.G012029, HL.SW.v1.0.G012030, HL.SW.v1.0.G012034, HL.SW.v1.0.G012041, HL.SW.v1.0.G012045, HL.SW.v1.0.G012051, HL.SW.v1.0.G012052, HL.SW.v1.0.G012057, HL.SW.v1.0.G012065, HL.SW.v1.0.G012067, HL.SW.v1.0.G012081, HL.SW.v1.0.G012084, HL.SW.v1.0.G012088, HL.SW.v1.0.G012110,
HL.SW.v1.0.G012119, HL.SW.v1.0.G012128, HL.SW.v1.0.G012129, HL.SW.v1.0.G012131, HL.SW.v1.0.G012134, HL.SW.v1.0.G012141, HL.SW.v1.0.G012148, HL.SW.v1.0.G012158, HL.SW.v1.0.G012164, HL.SW.v1.0.G012168, HL.SW.v1.0.G012170, HL.SW.v1.0.G012180, HL.SW.v1.0.G012181, HL.SW.v1.0.G012183, HL.SW.v1.0.G012192, HL.SW.v1.0.G012200, HL.SW.v1.0.G012202, HL.SW.v1.0.G012203, HL.SW.v1.0.G012215, HL.SW.v1.0.G012221, HL.SW.v1.0.G012223, HL.SW.v1.0.G012231, HL.SW.v1.0.G012244, HL.SW.v1.0.G012245, HL.SW.v1.0.G012249,
HL.SW.v1.0.G012250, HL.SW.v1.0.G012254, HL.SW.v1.0.G012257, HL.SW.v1.0.G012259, HL.SW.v1.0.G012261, HL.SW.v1.0.G012281, HL.SW.v1.0.G012299, HL.SW.v1.0.G012302, HL.SW.v1.0.G012338, HL.SW.v1.0.G012341, HL.SW.v1.0.G012342, HL.SW.v1.0.G012360, HL.SW.v1.0.G012367, HL.SW.v1.0.G012368, HL.SW.v1.0.G012374, HL.SW.v1.0.G012386, HL.SW.v1.0.G012391, HL.SW.v1.0.G012393, HL.SW.v1.0.G012398, HL.SW.v1.0.G012402, HL.SW.v1.0.G012410, HL.SW.v1.0.G012411, HL.SW.v1.0.G012429, HL.SW.v1.0.G012432, HL.SW.v1.0.G012433,
HL.SW.v1.0.G012434, HL.SW.v1.0.G012442, HL.SW.v1.0.G012446, HL.SW.v1.0.G012451, HL.SW.v1.0.G012453, HL.SW.v1.0.G012474, HL.SW.v1.0.G012484, HL.SW.v1.0.G012486, HL.SW.v1.0.G012511, HL.SW.v1.0.G012519, HL.SW.v1.0.G012522, HL.SW.v1.0.G012523, HL.SW.v1.0.G012525, HL.SW.v1.0.G012532, HL.SW.v1.0.G012535, HL.SW.v1.0.G012536, HL.SW.v1.0.G012541, HL.SW.v1.0.G012547, HL.SW.v1.0.G012561, HL.SW.v1.0.G012563, HL.SW.v1.0.G012565, HL.SW.v1.0.G012566, HL.SW.v1.0.G012568, HL.SW.v1.0.G012572, HL.SW.v1.0.G012574,
HL.SW.v1.0.G012583, HL.SW.v1.0.G012585, HL.SW.v1.0.G012598, HL.SW.v1.0.G012634, HL.SW.v1.0.G012641, HL.SW.v1.0.G012644, HL.SW.v1.0.G012656, HL.SW.v1.0.G012660, HL.SW.v1.0.G012661, HL.SW.v1.0.G012663, HL.SW.v1.0.G012665, HL.SW.v1.0.G012666, HL.SW.v1.0.G012676, HL.SW.v1.0.G012679, HL.SW.v1.0.G012699, HL.SW.v1.0.G012724, HL.SW.v1.0.G012726, HL.SW.v1.0.G012732, HL.SW.v1.0.G012736, HL.SW.v1.0.G012738, HL.SW.v1.0.G012739, HL.SW.v1.0.G012744, HL.SW.v1.0.G012745, HL.SW.v1.0.G012749, HL.SW.v1.0.G012753,
HL.SW.v1.0.G012764, HL.SW.v1.0.G012766, HL.SW.v1.0.G012785, HL.SW.v1.0.G012788, HL.SW.v1.0.G012802, HL.SW.v1.0.G012807, HL.SW.v1.0.G012809, HL.SW.v1.0.G012817, HL.SW.v1.0.G012823, HL.SW.v1.0.G012835, HL.SW.v1.0.G012838, HL.SW.v1.0.G012842, HL.SW.v1.0.G012845, HL.SW.v1.0.G012853, HL.SW.v1.0.G012855, HL.SW.v1.0.G012857, HL.SW.v1.0.G012860, HL.SW.v1.0.G012861, HL.SW.v1.0.G012865, HL.SW.v1.0.G012876, HL.SW.v1.0.G012891, HL.SW.v1.0.G012903, HL.SW.v1.0.G012904, HL.SW.v1.0.G012905, HL.SW.v1.0.G012911,
HL.SW.v1.0.G012930, HL.SW.v1.0.G012931, HL.SW.v1.0.G012936, HL.SW.v1.0.G012941, HL.SW.v1.0.G012949, HL.SW.v1.0.G012950, HL.SW.v1.0.G012951, HL.SW.v1.0.G012972, HL.SW.v1.0.G012976, HL.SW.v1.0.G012983, HL.SW.v1.0.G012987, HL.SW.v1.0.G012989, HL.SW.v1.0.G012991, HL.SW.v1.0.G012999, HL.SW.v1.0.G013012, HL.SW.v1.0.G013018, HL.SW.v1.0.G013024, HL.SW.v1.0.G013027, HL.SW.v1.0.G013044, HL.SW.v1.0.G013047, HL.SW.v1.0.G013052, HL.SW.v1.0.G013054, HL.SW.v1.0.G013055, HL.SW.v1.0.G013066, HL.SW.v1.0.G013068,
HL.SW.v1.0.G013082, HL.SW.v1.0.G013099, HL.SW.v1.0.G013100, HL.SW.v1.0.G013103, HL.SW.v1.0.G013108, HL.SW.v1.0.G013110, HL.SW.v1.0.G013113, HL.SW.v1.0.G013114, HL.SW.v1.0.G013117, HL.SW.v1.0.G013118, HL.SW.v1.0.G013123, HL.SW.v1.0.G013124, HL.SW.v1.0.G013129, HL.SW.v1.0.G013130, HL.SW.v1.0.G013143, HL.SW.v1.0.G013153, HL.SW.v1.0.G013158, HL.SW.v1.0.G013161, HL.SW.v1.0.G013163, HL.SW.v1.0.G013164, HL.SW.v1.0.G013166, HL.SW.v1.0.G013180, HL.SW.v1.0.G013185, HL.SW.v1.0.G013187, HL.SW.v1.0.G013200,
HL.SW.v1.0.G013205, HL.SW.v1.0.G013206, HL.SW.v1.0.G013207, HL.SW.v1.0.G013213, HL.SW.v1.0.G013214, HL.SW.v1.0.G013215, HL.SW.v1.0.G013223, HL.SW.v1.0.G013228, HL.SW.v1.0.G013236, HL.SW.v1.0.G013238, HL.SW.v1.0.G013242, HL.SW.v1.0.G013259, HL.SW.v1.0.G013260, HL.SW.v1.0.G013265, HL.SW.v1.0.G013271, HL.SW.v1.0.G013273, HL.SW.v1.0.G013274, HL.SW.v1.0.G013275, HL.SW.v1.0.G013276, HL.SW.v1.0.G013278, HL.SW.v1.0.G013285, HL.SW.v1.0.G013304, HL.SW.v1.0.G013305, HL.SW.v1.0.G013312, HL.SW.v1.0.G013326,
HL.SW.v1.0.G013348, HL.SW.v1.0.G013373, HL.SW.v1.0.G013378, HL.SW.v1.0.G013379, HL.SW.v1.0.G013380, HL.SW.v1.0.G013383, HL.SW.v1.0.G013387, HL.SW.v1.0.G013394, HL.SW.v1.0.G013395, HL.SW.v1.0.G013410, HL.SW.v1.0.G013414, HL.SW.v1.0.G013416, HL.SW.v1.0.G013420, HL.SW.v1.0.G013431, HL.SW.v1.0.G013440, HL.SW.v1.0.G013453, HL.SW.v1.0.G013466, HL.SW.v1.0.G013469, HL.SW.v1.0.G013471, HL.SW.v1.0.G013475, HL.SW.v1.0.G013478, HL.SW.v1.0.G013481, HL.SW.v1.0.G013489, HL.SW.v1.0.G013498, HL.SW.v1.0.G013504,
HL.SW.v1.0.G013505, HL.SW.v1.0.G013506, HL.SW.v1.0.G013507, HL.SW.v1.0.G013510, HL.SW.v1.0.G013516, HL.SW.v1.0.G013522, HL.SW.v1.0.G013525, HL.SW.v1.0.G013529, HL.SW.v1.0.G013536, HL.SW.v1.0.G013538, HL.SW.v1.0.G013545, HL.SW.v1.0.G013546, HL.SW.v1.0.G013569, HL.SW.v1.0.G013571, HL.SW.v1.0.G013575, HL.SW.v1.0.G013576, HL.SW.v1.0.G013582, HL.SW.v1.0.G013584, HL.SW.v1.0.G013592, HL.SW.v1.0.G013593, HL.SW.v1.0.G013595, HL.SW.v1.0.G013607, HL.SW.v1.0.G013608, HL.SW.v1.0.G013617, HL.SW.v1.0.G013637,
HL.SW.v1.0.G013645, HL.SW.v1.0.G013652, HL.SW.v1.0.G013653, HL.SW.v1.0.G013657, HL.SW.v1.0.G013659, HL.SW.v1.0.G013679, HL.SW.v1.0.G013690, HL.SW.v1.0.G013717, HL.SW.v1.0.G013722, HL.SW.v1.0.G013723, HL.SW.v1.0.G013738, HL.SW.v1.0.G013754, HL.SW.v1.0.G013755, HL.SW.v1.0.G013765, HL.SW.v1.0.G013791, HL.SW.v1.0.G013797, HL.SW.v1.0.G013798, HL.SW.v1.0.G013802, HL.SW.v1.0.G013804, HL.SW.v1.0.G013810, HL.SW.v1.0.G013826, HL.SW.v1.0.G013830, HL.SW.v1.0.G013836, HL.SW.v1.0.G013858, HL.SW.v1.0.G013874,
HL.SW.v1.0.G013876, HL.SW.v1.0.G013878, HL.SW.v1.0.G013881, HL.SW.v1.0.G013889, HL.SW.v1.0.G013905, HL.SW.v1.0.G013906, HL.SW.v1.0.G013910, HL.SW.v1.0.G013913, HL.SW.v1.0.G013926, HL.SW.v1.0.G013928, HL.SW.v1.0.G013932, HL.SW.v1.0.G013934, HL.SW.v1.0.G013946, HL.SW.v1.0.G013947, HL.SW.v1.0.G013950, HL.SW.v1.0.G013974, HL.SW.v1.0.G013976, HL.SW.v1.0.G013977, HL.SW.v1.0.G013985, HL.SW.v1.0.G013986, HL.SW.v1.0.G013997, HL.SW.v1.0.G014015, HL.SW.v1.0.G014016, HL.SW.v1.0.G014018, HL.SW.v1.0.G014027,
HL.SW.v1.0.G014036, HL.SW.v1.0.G014038, HL.SW.v1.0.G014041, HL.SW.v1.0.G014042, HL.SW.v1.0.G014048, HL.SW.v1.0.G014051, HL.SW.v1.0.G014054, HL.SW.v1.0.G014056, HL.SW.v1.0.G014059, HL.SW.v1.0.G014060, HL.SW.v1.0.G014064, HL.SW.v1.0.G014065, HL.SW.v1.0.G014066, HL.SW.v1.0.G014068, HL.SW.v1.0.G014080, HL.SW.v1.0.G014086, HL.SW.v1.0.G014097, HL.SW.v1.0.G014106, HL.SW.v1.0.G014112, HL.SW.v1.0.G014127, HL.SW.v1.0.G014129, HL.SW.v1.0.G014135, HL.SW.v1.0.G014142, HL.SW.v1.0.G014145, HL.SW.v1.0.G014146,
HL.SW.v1.0.G014159, HL.SW.v1.0.G014163, HL.SW.v1.0.G014173, HL.SW.v1.0.G014176, HL.SW.v1.0.G014189, HL.SW.v1.0.G014194, HL.SW.v1.0.G014201, HL.SW.v1.0.G014209, HL.SW.v1.0.G014217, HL.SW.v1.0.G014223, HL.SW.v1.0.G014229, HL.SW.v1.0.G014235, HL.SW.v1.0.G014238, HL.SW.v1.0.G014249, HL.SW.v1.0.G014253, HL.SW.v1.0.G014256, HL.SW.v1.0.G014257, HL.SW.v1.0.G014259, HL.SW.v1.0.G014262, HL.SW.v1.0.G014265, HL.SW.v1.0.G014268, HL.SW.v1.0.G014277, HL.SW.v1.0.G014278, HL.SW.v1.0.G014282, HL.SW.v1.0.G014290,
HL.SW.v1.0.G014298, HL.SW.v1.0.G014301, HL.SW.v1.0.G014311, HL.SW.v1.0.G014320, HL.SW.v1.0.G014322, HL.SW.v1.0.G014323, HL.SW.v1.0.G014346, HL.SW.v1.0.G014352, HL.SW.v1.0.G014361, HL.SW.v1.0.G014369, HL.SW.v1.0.G014370, HL.SW.v1.0.G014371, HL.SW.v1.0.G014372, HL.SW.v1.0.G014373, HL.SW.v1.0.G014375, HL.SW.v1.0.G014384, HL.SW.v1.0.G014388, HL.SW.v1.0.G014389, HL.SW.v1.0.G014395, HL.SW.v1.0.G014403, HL.SW.v1.0.G014411, HL.SW.v1.0.G014415, HL.SW.v1.0.G014420, HL.SW.v1.0.G014422, HL.SW.v1.0.G014428,
HL.SW.v1.0.G014435, HL.SW.v1.0.G014446, HL.SW.v1.0.G014448, HL.SW.v1.0.G014460, HL.SW.v1.0.G014464, HL.SW.v1.0.G014470, HL.SW.v1.0.G014473, HL.SW.v1.0.G014475, HL.SW.v1.0.G014485, HL.SW.v1.0.G014491, HL.SW.v1.0.G014497, HL.SW.v1.0.G014504, HL.SW.v1.0.G014505, HL.SW.v1.0.G014507, HL.SW.v1.0.G014508, HL.SW.v1.0.G014511, HL.SW.v1.0.G014518, HL.SW.v1.0.G014519, HL.SW.v1.0.G014521, HL.SW.v1.0.G014522, HL.SW.v1.0.G014526, HL.SW.v1.0.G014530, HL.SW.v1.0.G014531, HL.SW.v1.0.G014548, HL.SW.v1.0.G014551,
HL.SW.v1.0.G014561, HL.SW.v1.0.G014563, HL.SW.v1.0.G014582, HL.SW.v1.0.G014583, HL.SW.v1.0.G014588, HL.SW.v1.0.G014592, HL.SW.v1.0.G014595, HL.SW.v1.0.G014600, HL.SW.v1.0.G014601, HL.SW.v1.0.G014609, HL.SW.v1.0.G014618, HL.SW.v1.0.G014626, HL.SW.v1.0.G014633, HL.SW.v1.0.G014664, HL.SW.v1.0.G014670, HL.SW.v1.0.G014677, HL.SW.v1.0.G014684, HL.SW.v1.0.G014701, HL.SW.v1.0.G014706, HL.SW.v1.0.G014707, HL.SW.v1.0.G014713, HL.SW.v1.0.G014721, HL.SW.v1.0.G014733, HL.SW.v1.0.G014737, HL.SW.v1.0.G014739,
HL.SW.v1.0.G014740, HL.SW.v1.0.G014741, HL.SW.v1.0.G014745, HL.SW.v1.0.G014750, HL.SW.v1.0.G014753, HL.SW.v1.0.G014755, HL.SW.v1.0.G014762, HL.SW.v1.0.G014767, HL.SW.v1.0.G014774, HL.SW.v1.0.G014783, HL.SW.v1.0.G014787, HL.SW.v1.0.G014789, HL.SW.v1.0.G014798, HL.SW.v1.0.G014801, HL.SW.v1.0.G014802, HL.SW.v1.0.G014804, HL.SW.v1.0.G014809, HL.SW.v1.0.G014810, HL.SW.v1.0.G014816, HL.SW.v1.0.G014817, HL.SW.v1.0.G014820, HL.SW.v1.0.G014823, HL.SW.v1.0.G014847, HL.SW.v1.0.G014851, HL.SW.v1.0.G014854,
HL.SW.v1.0.G014859, HL.SW.v1.0.G014862, HL.SW.v1.0.G014864, HL.SW.v1.0.G014867, HL.SW.v1.0.G014869, HL.SW.v1.0.G014900, HL.SW.v1.0.G014904, HL.SW.v1.0.G014908, HL.SW.v1.0.G014909, HL.SW.v1.0.G014913, HL.SW.v1.0.G014916, HL.SW.v1.0.G014922, HL.SW.v1.0.G014941, HL.SW.v1.0.G014944, HL.SW.v1.0.G014954, HL.SW.v1.0.G014957, HL.SW.v1.0.G014959, HL.SW.v1.0.G014968, HL.SW.v1.0.G014984, HL.SW.v1.0.G014985, HL.SW.v1.0.G014988, HL.SW.v1.0.G014999, HL.SW.v1.0.G015009, HL.SW.v1.0.G015010, HL.SW.v1.0.G015019,
HL.SW.v1.0.G015020, HL.SW.v1.0.G015022, HL.SW.v1.0.G015023, HL.SW.v1.0.G015027, HL.SW.v1.0.G015043, HL.SW.v1.0.G015044, HL.SW.v1.0.G015046, HL.SW.v1.0.G015047, HL.SW.v1.0.G015048, HL.SW.v1.0.G015059, HL.SW.v1.0.G015063, HL.SW.v1.0.G015065, HL.SW.v1.0.G015066, HL.SW.v1.0.G015078, HL.SW.v1.0.G015082, HL.SW.v1.0.G015112, HL.SW.v1.0.G015113, HL.SW.v1.0.G015137, HL.SW.v1.0.G015140, HL.SW.v1.0.G015145, HL.SW.v1.0.G015147, HL.SW.v1.0.G015151, HL.SW.v1.0.G015155, HL.SW.v1.0.G015157, HL.SW.v1.0.G015160,
HL.SW.v1.0.G015165, HL.SW.v1.0.G015180, HL.SW.v1.0.G015183, HL.SW.v1.0.G015184, HL.SW.v1.0.G015186, HL.SW.v1.0.G015190, HL.SW.v1.0.G015194, HL.SW.v1.0.G015200, HL.SW.v1.0.G015201, HL.SW.v1.0.G015210, HL.SW.v1.0.G015220, HL.SW.v1.0.G015221, HL.SW.v1.0.G015224, HL.SW.v1.0.G015235, HL.SW.v1.0.G015247, HL.SW.v1.0.G015248, HL.SW.v1.0.G015249, HL.SW.v1.0.G015259, HL.SW.v1.0.G015260, HL.SW.v1.0.G015274, HL.SW.v1.0.G015279, HL.SW.v1.0.G015287, HL.SW.v1.0.G015294, HL.SW.v1.0.G015295, HL.SW.v1.0.G015298,
HL.SW.v1.0.G015312, HL.SW.v1.0.G015315, HL.SW.v1.0.G015326, HL.SW.v1.0.G015330, HL.SW.v1.0.G015331, HL.SW.v1.0.G015332, HL.SW.v1.0.G015335, HL.SW.v1.0.G015337, HL.SW.v1.0.G015341, HL.SW.v1.0.G015344, HL.SW.v1.0.G015346, HL.SW.v1.0.G015347, HL.SW.v1.0.G015356, HL.SW.v1.0.G015358, HL.SW.v1.0.G015362, HL.SW.v1.0.G015365, HL.SW.v1.0.G015378, HL.SW.v1.0.G015380, HL.SW.v1.0.G015382, HL.SW.v1.0.G015395, HL.SW.v1.0.G015397, HL.SW.v1.0.G015402, HL.SW.v1.0.G015404, HL.SW.v1.0.G015407, HL.SW.v1.0.G015408,
HL.SW.v1.0.G015419, HL.SW.v1.0.G015431, HL.SW.v1.0.G015432, HL.SW.v1.0.G015434, HL.SW.v1.0.G015437, HL.SW.v1.0.G015439, HL.SW.v1.0.G015444, HL.SW.v1.0.G015448, HL.SW.v1.0.G015449, HL.SW.v1.0.G015451, HL.SW.v1.0.G015470, HL.SW.v1.0.G015472, HL.SW.v1.0.G015478, HL.SW.v1.0.G015480, HL.SW.v1.0.G015483, HL.SW.v1.0.G015485, HL.SW.v1.0.G015494, HL.SW.v1.0.G015499, HL.SW.v1.0.G015503, HL.SW.v1.0.G015504, HL.SW.v1.0.G015506, HL.SW.v1.0.G015507, HL.SW.v1.0.G015509, HL.SW.v1.0.G015511, HL.SW.v1.0.G015512,
HL.SW.v1.0.G015513, HL.SW.v1.0.G015516, HL.SW.v1.0.G015526, HL.SW.v1.0.G015527, HL.SW.v1.0.G015530, HL.SW.v1.0.G015531, HL.SW.v1.0.G015535, HL.SW.v1.0.G015546, HL.SW.v1.0.G015553, HL.SW.v1.0.G015566, HL.SW.v1.0.G015576, HL.SW.v1.0.G015579, HL.SW.v1.0.G015609, HL.SW.v1.0.G015614, HL.SW.v1.0.G015615, HL.SW.v1.0.G015616, HL.SW.v1.0.G015617, HL.SW.v1.0.G015623, HL.SW.v1.0.G015625, HL.SW.v1.0.G015626, HL.SW.v1.0.G015627, HL.SW.v1.0.G015628, HL.SW.v1.0.G015629, HL.SW.v1.0.G015634, HL.SW.v1.0.G015660,
HL.SW.v1.0.G015671, HL.SW.v1.0.G015674, HL.SW.v1.0.G015678, HL.SW.v1.0.G015688, HL.SW.v1.0.G015689, HL.SW.v1.0.G015692, HL.SW.v1.0.G015713, HL.SW.v1.0.G015719, HL.SW.v1.0.G015720, HL.SW.v1.0.G015721, HL.SW.v1.0.G015746, HL.SW.v1.0.G015758, HL.SW.v1.0.G015764, HL.SW.v1.0.G015771, HL.SW.v1.0.G015773, HL.SW.v1.0.G015782, HL.SW.v1.0.G015783, HL.SW.v1.0.G015785, HL.SW.v1.0.G015786, HL.SW.v1.0.G015788, HL.SW.v1.0.G015806, HL.SW.v1.0.G015830, HL.SW.v1.0.G015835, HL.SW.v1.0.G015839, HL.SW.v1.0.G015840,
HL.SW.v1.0.G015843, HL.SW.v1.0.G015846, HL.SW.v1.0.G015856, HL.SW.v1.0.G015862, HL.SW.v1.0.G015865, HL.SW.v1.0.G015866, HL.SW.v1.0.G015892, HL.SW.v1.0.G015907, HL.SW.v1.0.G015913, HL.SW.v1.0.G015914, HL.SW.v1.0.G015916, HL.SW.v1.0.G015922, HL.SW.v1.0.G015926, HL.SW.v1.0.G015938, HL.SW.v1.0.G015956, HL.SW.v1.0.G015959, HL.SW.v1.0.G015962, HL.SW.v1.0.G015966, HL.SW.v1.0.G015981, HL.SW.v1.0.G015983, HL.SW.v1.0.G016004, HL.SW.v1.0.G016005, HL.SW.v1.0.G016006, HL.SW.v1.0.G016015, HL.SW.v1.0.G016026,
HL.SW.v1.0.G016029, HL.SW.v1.0.G016035, HL.SW.v1.0.G016051, HL.SW.v1.0.G016057, HL.SW.v1.0.G016065, HL.SW.v1.0.G016071, HL.SW.v1.0.G016081, HL.SW.v1.0.G016083, HL.SW.v1.0.G016108, HL.SW.v1.0.G016128, HL.SW.v1.0.G016140, HL.SW.v1.0.G016150, HL.SW.v1.0.G016157, HL.SW.v1.0.G016164, HL.SW.v1.0.G016167, HL.SW.v1.0.G016174, HL.SW.v1.0.G016178, HL.SW.v1.0.G016184, HL.SW.v1.0.G016187, HL.SW.v1.0.G016206, HL.SW.v1.0.G016212, HL.SW.v1.0.G016230, HL.SW.v1.0.G016237, HL.SW.v1.0.G016240, HL.SW.v1.0.G016242,
HL.SW.v1.0.G016256, HL.SW.v1.0.G016258, HL.SW.v1.0.G016283, HL.SW.v1.0.G016287, HL.SW.v1.0.G016305, HL.SW.v1.0.G016309, HL.SW.v1.0.G016314, HL.SW.v1.0.G016316, HL.SW.v1.0.G016319, HL.SW.v1.0.G016323, HL.SW.v1.0.G016331, HL.SW.v1.0.G016337, HL.SW.v1.0.G016345, HL.SW.v1.0.G016348, HL.SW.v1.0.G016374, HL.SW.v1.0.G016376, HL.SW.v1.0.G016378, HL.SW.v1.0.G016379, HL.SW.v1.0.G016389, HL.SW.v1.0.G016391, HL.SW.v1.0.G016398, HL.SW.v1.0.G016410, HL.SW.v1.0.G016419, HL.SW.v1.0.G016422, HL.SW.v1.0.G016423,
HL.SW.v1.0.G016439, HL.SW.v1.0.G016442, HL.SW.v1.0.G016448, HL.SW.v1.0.G016449, HL.SW.v1.0.G016462, HL.SW.v1.0.G016473, HL.SW.v1.0.G016478, HL.SW.v1.0.G016479, HL.SW.v1.0.G016481, HL.SW.v1.0.G016494, HL.SW.v1.0.G016495, HL.SW.v1.0.G016496, HL.SW.v1.0.G016497, HL.SW.v1.0.G016500, HL.SW.v1.0.G016502, HL.SW.v1.0.G016510, HL.SW.v1.0.G016515, HL.SW.v1.0.G016517, HL.SW.v1.0.G016518, HL.SW.v1.0.G016527, HL.SW.v1.0.G016536, HL.SW.v1.0.G016539, HL.SW.v1.0.G016542, HL.SW.v1.0.G016555, HL.SW.v1.0.G016562,
HL.SW.v1.0.G016565, HL.SW.v1.0.G016570, HL.SW.v1.0.G016577, HL.SW.v1.0.G016583, HL.SW.v1.0.G016600, HL.SW.v1.0.G016602, HL.SW.v1.0.G016606, HL.SW.v1.0.G016616, HL.SW.v1.0.G016617, HL.SW.v1.0.G016622, HL.SW.v1.0.G016623, HL.SW.v1.0.G016624, HL.SW.v1.0.G016625, HL.SW.v1.0.G016626, HL.SW.v1.0.G016638, HL.SW.v1.0.G016639, HL.SW.v1.0.G016641, HL.SW.v1.0.G016645, HL.SW.v1.0.G016655, HL.SW.v1.0.G016658, HL.SW.v1.0.G016659, HL.SW.v1.0.G016661, HL.SW.v1.0.G016678, HL.SW.v1.0.G016679, HL.SW.v1.0.G016680,
HL.SW.v1.0.G016681, HL.SW.v1.0.G016692, HL.SW.v1.0.G016696, HL.SW.v1.0.G016700, HL.SW.v1.0.G016705, HL.SW.v1.0.G016712, HL.SW.v1.0.G016715, HL.SW.v1.0.G016726, HL.SW.v1.0.G016736, HL.SW.v1.0.G016740, HL.SW.v1.0.G016748, HL.SW.v1.0.G016773, HL.SW.v1.0.G016774, HL.SW.v1.0.G016779, HL.SW.v1.0.G016791, HL.SW.v1.0.G016794, HL.SW.v1.0.G016795, HL.SW.v1.0.G016818, HL.SW.v1.0.G016823, HL.SW.v1.0.G016849, HL.SW.v1.0.G016850, HL.SW.v1.0.G016856, HL.SW.v1.0.G016858, HL.SW.v1.0.G016859, HL.SW.v1.0.G016860,
HL.SW.v1.0.G016875, HL.SW.v1.0.G016876, HL.SW.v1.0.G016880, HL.SW.v1.0.G016881, HL.SW.v1.0.G016883, HL.SW.v1.0.G016887, HL.SW.v1.0.G016888, HL.SW.v1.0.G016895, HL.SW.v1.0.G016897, HL.SW.v1.0.G016909, HL.SW.v1.0.G016928, HL.SW.v1.0.G016929, HL.SW.v1.0.G016931, HL.SW.v1.0.G016940, HL.SW.v1.0.G016947, HL.SW.v1.0.G016948, HL.SW.v1.0.G016958, HL.SW.v1.0.G016968, HL.SW.v1.0.G016979, HL.SW.v1.0.G016984, HL.SW.v1.0.G016993, HL.SW.v1.0.G016995, HL.SW.v1.0.G017002, HL.SW.v1.0.G017020, HL.SW.v1.0.G017024,
HL.SW.v1.0.G017031, HL.SW.v1.0.G017039, HL.SW.v1.0.G017055, HL.SW.v1.0.G017063, HL.SW.v1.0.G017065, HL.SW.v1.0.G017077, HL.SW.v1.0.G017078, HL.SW.v1.0.G017084, HL.SW.v1.0.G017086, HL.SW.v1.0.G017087, HL.SW.v1.0.G017088, HL.SW.v1.0.G017091, HL.SW.v1.0.G017099, HL.SW.v1.0.G017103, HL.SW.v1.0.G017112, HL.SW.v1.0.G017113, HL.SW.v1.0.G017116, HL.SW.v1.0.G017117, HL.SW.v1.0.G017125, HL.SW.v1.0.G017126, HL.SW.v1.0.G017155, HL.SW.v1.0.G017173, HL.SW.v1.0.G017189, HL.SW.v1.0.G017191, HL.SW.v1.0.G017192,
HL.SW.v1.0.G017200, HL.SW.v1.0.G017203, HL.SW.v1.0.G017207, HL.SW.v1.0.G017224, HL.SW.v1.0.G017232, HL.SW.v1.0.G017254, HL.SW.v1.0.G017255, HL.SW.v1.0.G017258, HL.SW.v1.0.G017260, HL.SW.v1.0.G017270, HL.SW.v1.0.G017274, HL.SW.v1.0.G017277, HL.SW.v1.0.G017288, HL.SW.v1.0.G017294, HL.SW.v1.0.G017302, HL.SW.v1.0.G017303, HL.SW.v1.0.G017304, HL.SW.v1.0.G017305, HL.SW.v1.0.G017319, HL.SW.v1.0.G017322, HL.SW.v1.0.G017324, HL.SW.v1.0.G017328, HL.SW.v1.0.G017345, HL.SW.v1.0.G017348, HL.SW.v1.0.G017350,
HL.SW.v1.0.G017357, HL.SW.v1.0.G017360, HL.SW.v1.0.G017361, HL.SW.v1.0.G017376, HL.SW.v1.0.G017390, HL.SW.v1.0.G017393, HL.SW.v1.0.G017409, HL.SW.v1.0.G017410, HL.SW.v1.0.G017412, HL.SW.v1.0.G017417, HL.SW.v1.0.G017418, HL.SW.v1.0.G017426, HL.SW.v1.0.G017429, HL.SW.v1.0.G017430, HL.SW.v1.0.G017435, HL.SW.v1.0.G017438, HL.SW.v1.0.G017446, HL.SW.v1.0.G017449, HL.SW.v1.0.G017451, HL.SW.v1.0.G017461, HL.SW.v1.0.G017465, HL.SW.v1.0.G017466, HL.SW.v1.0.G017470, HL.SW.v1.0.G017480, HL.SW.v1.0.G017482,
HL.SW.v1.0.G017487, HL.SW.v1.0.G017504, HL.SW.v1.0.G017507, HL.SW.v1.0.G017517, HL.SW.v1.0.G017522, HL.SW.v1.0.G017526, HL.SW.v1.0.G017530, HL.SW.v1.0.G017531, HL.SW.v1.0.G017538, HL.SW.v1.0.G017540, HL.SW.v1.0.G017545, HL.SW.v1.0.G017554, HL.SW.v1.0.G017561, HL.SW.v1.0.G017564, HL.SW.v1.0.G017565, HL.SW.v1.0.G017566, HL.SW.v1.0.G017568, HL.SW.v1.0.G017569, HL.SW.v1.0.G017575, HL.SW.v1.0.G017576, HL.SW.v1.0.G017580, HL.SW.v1.0.G017581, HL.SW.v1.0.G017587, HL.SW.v1.0.G017593, HL.SW.v1.0.G017597,
HL.SW.v1.0.G017604, HL.SW.v1.0.G017611, HL.SW.v1.0.G017613, HL.SW.v1.0.G017615, HL.SW.v1.0.G017630, HL.SW.v1.0.G017631, HL.SW.v1.0.G017635, HL.SW.v1.0.G017638, HL.SW.v1.0.G017639, HL.SW.v1.0.G017640, HL.SW.v1.0.G017642, HL.SW.v1.0.G017651, HL.SW.v1.0.G017659, HL.SW.v1.0.G017660, HL.SW.v1.0.G017664, HL.SW.v1.0.G017665, HL.SW.v1.0.G017669, HL.SW.v1.0.G017679, HL.SW.v1.0.G017690, HL.SW.v1.0.G017702, HL.SW.v1.0.G017705, HL.SW.v1.0.G017706, HL.SW.v1.0.G017711, HL.SW.v1.0.G017721, HL.SW.v1.0.G017752,
HL.SW.v1.0.G017753, HL.SW.v1.0.G017755, HL.SW.v1.0.G017772, HL.SW.v1.0.G017776, HL.SW.v1.0.G017778, HL.SW.v1.0.G017782, HL.SW.v1.0.G017796, HL.SW.v1.0.G017800, HL.SW.v1.0.G017807, HL.SW.v1.0.G017832, HL.SW.v1.0.G017838, HL.SW.v1.0.G017848, HL.SW.v1.0.G017852, HL.SW.v1.0.G017868, HL.SW.v1.0.G017871, HL.SW.v1.0.G017876, HL.SW.v1.0.G017877, HL.SW.v1.0.G017882, HL.SW.v1.0.G017884, HL.SW.v1.0.G017925, HL.SW.v1.0.G017929, HL.SW.v1.0.G017930, HL.SW.v1.0.G017937, HL.SW.v1.0.G017940, HL.SW.v1.0.G017950,
HL.SW.v1.0.G017956, HL.SW.v1.0.G017977, HL.SW.v1.0.G017986, HL.SW.v1.0.G017994, HL.SW.v1.0.G017995, HL.SW.v1.0.G018008, HL.SW.v1.0.G018019, HL.SW.v1.0.G018020, HL.SW.v1.0.G018025, HL.SW.v1.0.G018034, HL.SW.v1.0.G018042, HL.SW.v1.0.G018045, HL.SW.v1.0.G018053, HL.SW.v1.0.G018055, HL.SW.v1.0.G018067, HL.SW.v1.0.G018073, HL.SW.v1.0.G018076, HL.SW.v1.0.G018078, HL.SW.v1.0.G018079, HL.SW.v1.0.G018082, HL.SW.v1.0.G018094, HL.SW.v1.0.G018097, HL.SW.v1.0.G018100, HL.SW.v1.0.G018109, HL.SW.v1.0.G018114,
HL.SW.v1.0.G018116, HL.SW.v1.0.G018128, HL.SW.v1.0.G018138, HL.SW.v1.0.G018141, HL.SW.v1.0.G018149, HL.SW.v1.0.G018153, HL.SW.v1.0.G018160, HL.SW.v1.0.G018161, HL.SW.v1.0.G018193, HL.SW.v1.0.G018200, HL.SW.v1.0.G018214, HL.SW.v1.0.G018221, HL.SW.v1.0.G018223, HL.SW.v1.0.G018234, HL.SW.v1.0.G018237, HL.SW.v1.0.G018239, HL.SW.v1.0.G018250, HL.SW.v1.0.G018267, HL.SW.v1.0.G018275, HL.SW.v1.0.G018308, HL.SW.v1.0.G018309, HL.SW.v1.0.G018311, HL.SW.v1.0.G018312, HL.SW.v1.0.G018320, HL.SW.v1.0.G018323,
HL.SW.v1.0.G018324, HL.SW.v1.0.G018327, HL.SW.v1.0.G018341, HL.SW.v1.0.G018353, HL.SW.v1.0.G018358, HL.SW.v1.0.G018360, HL.SW.v1.0.G018362, HL.SW.v1.0.G018372, HL.SW.v1.0.G018375, HL.SW.v1.0.G018378, HL.SW.v1.0.G018389, HL.SW.v1.0.G018393, HL.SW.v1.0.G018395, HL.SW.v1.0.G018400, HL.SW.v1.0.G018404, HL.SW.v1.0.G018405, HL.SW.v1.0.G018411, HL.SW.v1.0.G018414, HL.SW.v1.0.G018415, HL.SW.v1.0.G018422, HL.SW.v1.0.G018424, HL.SW.v1.0.G018433, HL.SW.v1.0.G018440, HL.SW.v1.0.G018443, HL.SW.v1.0.G018446,
HL.SW.v1.0.G018449, HL.SW.v1.0.G018451, HL.SW.v1.0.G018452, HL.SW.v1.0.G018459, HL.SW.v1.0.G018462, HL.SW.v1.0.G018466, HL.SW.v1.0.G018479, HL.SW.v1.0.G018489, HL.SW.v1.0.G018498, HL.SW.v1.0.G018499, HL.SW.v1.0.G018504, HL.SW.v1.0.G018506, HL.SW.v1.0.G018508, HL.SW.v1.0.G018519, HL.SW.v1.0.G018527, HL.SW.v1.0.G018537, HL.SW.v1.0.G018541, HL.SW.v1.0.G018543, HL.SW.v1.0.G018544, HL.SW.v1.0.G018557, HL.SW.v1.0.G018560, HL.SW.v1.0.G018561, HL.SW.v1.0.G018583, HL.SW.v1.0.G018586, HL.SW.v1.0.G018587
